Nucleotide-sugar metabolism in Catellicoccus marimammalium M35/04/3

Class: Carbohydrate metabolism. Proteins placed by automatic annotation (unreviewed entries).

Member: UTP--glucose-1-phosphate uridylyltransferase (EC 2.7.7.9). Genes: C683_0786 (K8Z9A7)
  alpha-D-glucose 1-phosphate + UTP + H(+) = UDP-alpha-D-glucose + diphosphate [RHEA:19889]
